Pathway: Propanoate metabolism - Cellvibrio sp. PSBB006
KEGG pathway cell00640
Organism: Cellvibrio sp. PSBB006 (Prokaryotes > Bacteria > other Gammaproteobacteria > Cellvibrio)
Derived from the reference map by orthology, which does not show that the pathway is active here.
Class: Metabolism > Carbohydrate metabolism

[Reactions]
Propenoyl-CoA <=> 3-Hydroxypropionyl-CoA. 3-Hydroxypropionyl-CoA <=> Propenoyl-CoA + H2O (R03045, EC 4.2.1.17). Catalysed by 3-hydroxyacyl-CoA dehydrogenase / enoyl-CoA hydratase / 3-hydroxybutyryl-CoA epimerase: CBR65_10900; 3-hydroxyacyl-CoA dehydrogenase / enoyl-CoA hydratase / 3-hydroxybutyryl-CoA epimerase / enoyl-CoA isomerase: CBR65_02210.
(Z)-But-2-ene-1,2,3-tricarboxylate <=> (2S,3R)-3-Hydroxybutane-1,2,3-tricarboxylate. (2S,3R)-3-Hydroxybutane-1,2,3-tricarboxylate <=> (Z)-But-2-ene-1,2,3-tricarboxylate + H2O (R04425, EC 4.2.1.99). Catalysed by aconitate hydratase 2 / 2-methylisocitrate dehydratase: CBR65_02260; aconitate hydratase A / 2-methylisocitrate dehydratase: CBR65_16815.
Propanoyl-CoA <=> Propionyladenylate. Propionyladenylate + CoA <=> AMP + Propanoyl-CoA (R00926, EC 6.2.1.1). Catalysed by acetyl-CoA synthetase: CBR65_10025.
Propionyladenylate <=> Propanoate. ATP + Propanoate <=> Diphosphate + Propionyladenylate (R01354, EC 6.2.1.1). Catalysed by acetyl-CoA synthetase: CBR65_10025.
Enzyme N6-(dihydrolipoyl)lysine => Enzyme N6-(lipoyl)lysine. Enzyme N6-(dihydrolipoyl)lysine + NAD+ <=> Enzyme N6-(lipoyl)lysine + NADH + H+ (R07618, EC 1.8.1.4). Catalysed by dihydrolipoyl dehydrogenase: CBR65_06335, CBR65_14485.
Propanoate <=> Propanoyl phosphate. ATP + Propanoate <=> ADP + Propanoyl phosphate (R01353, EC 2.7.2.1). Catalysed by acetate kinase: CBR65_04500.
Acetyl-CoA => Malonyl-CoA. ATP + Acetyl-CoA + HCO3- <=> ADP + Orthophosphate + Malonyl-CoA (R00742, EC 6.4.1.2). Catalysed by acetyl-CoA carboxylase, biotin carboxylase subunit: CBR65_20630; acetyl-CoA carboxylase carboxyl transferase subunit alpha: CBR65_07755; acetyl-CoA carboxylase carboxyl transferase subunit beta: CBR65_02600; acetyl-CoA carboxylase biotin carboxyl carrier protein: CBR65_20635.
Succinate <=> Succinyl-CoA. ATP + Succinate + CoA <=> ADP + Orthophosphate + Succinyl-CoA (R00405, EC 6.2.1.5). Catalysed by succinyl-CoA synthetase alpha subunit: CBR65_06325; succinyl-CoA synthetase beta subunit: CBR65_06330.
Glycerone phosphate => Methylglyoxal. Glycerone phosphate <=> Methylglyoxal + Orthophosphate (R01016, EC 4.2.3.3). Catalysed by methylglyoxal synthase: CBR65_04760.
Methylglyoxal => Hydroxyacetone. Methylglyoxal + NADPH + H+ <=> Hydroxyacetone + NADP+ (R02528, EC 1.1.1.-). Catalysed by NADP-dependent alcohol dehydrogenase: CBR65_09670.
